Organism: Anser cygnoides. Proteins placed by automatic annotation (unreviewed entries).

Sub-pathway: L-ornithine and urea from L-arginine
Step 1 of 1: arginase (EC 3.5.3.1). Genes: ARG2 (A0A8B9E0P4)
  L-arginine + H2O = urea + L-ornithine [RHEA:20569]

Not placed at a step:
Other members. Genes: ENSACDG00005004688.1 (A0A8B9DHA1), ENSACDG00005019230.1 (A0A8B9EW41)

Pathway: urea cycle (nitrogen metabolism) in Anser cygnoides.
